L-methionine biosynthesis via de novo pathway in Tengunoibacter tsumagoiensis

Class: Amino-acid biosynthesis. Proteins placed by automatic annotation (unreviewed entries).

Sub-pathway: L-homoserine from L-aspartate
Step 1 of 3: aspartate kinase (EC 2.7.2.4). Genes: KTT_12640 (A0A401ZX01)
  L-aspartate + ATP = 4-phospho-L-aspartate + ADP [RHEA:23776]
Step 3 of 3: homoserine dehydrogenase (EC 1.1.1.3). Genes: KTT_24560 (A0A402A0B7), KTT_32390 (A0A402A2L5)
  L-homoserine + NADP(+) = L-aspartate 4-semialdehyde + NADPH + H(+) [RHEA:15761]

Sub-pathway: L-methionine from L-homocysteine (MetH route)
Step 1 of 1: methionine synthase (EC 2.1.1.13). Genes: KTT_32450 (A0A402A2W4)
  (6S)-5-methyl-5,6,7,8-tetrahydrofolate + L-homocysteine = (6S)-5,6,7,8-tetrahydrofolate + L-methionine [RHEA:11172]

Sub-pathway: O-acetyl-L-homoserine from L-homoserine
Step 1 of 1: homoserine O-acetyltransferase (EC 2.3.1.31). Genes: metX (KTT_12620, A0A401ZX08)
  L-homoserine + acetyl-CoA = O-acetyl-L-homoserine + CoA [RHEA:13701]
